Organism: Oharaeibacter diazotrophicus. Proteins placed by automatic annotation (unreviewed entries).

Other members. Genes: EDD54_4050 (A0A4V3CVJ8)

Pathway: nitrate reduction (assimilation) (nitrogen metabolism) in Oharaeibacter diazotrophicus.
